Organism: Bifidobacterium cuniculi. Proteins placed by automatic annotation (unreviewed entries).

Sub-pathway: ppGpp from GTP
Step 1 of 2: GTP diphosphokinase (EC 2.7.6.5). Genes: BCUN_0161 (A0A087B3R6)
  GTP + ATP = guanosine 3'-diphosphate 5'-triphosphate + AMP [RHEA:22088]

Pathway: ppGpp biosynthesis (purine metabolism) in Bifidobacterium cuniculi.
